A KEGG organism pathway
Organism: Neobacillus niacini (Prokaryotes > Bacteria > Bacilli > Neobacillus)
The steps and any description are KEGG's general ones. This genome's genes are matched to them by orthology.
Only part of this genome's gene assignments is listed here.

## Reactions
D-Ornithine <=> 5-Amino-2-oxopentanoic acid. D-Ornithine + 2-Oxo acid <=> 5-Amino-2-oxopentanoic acid + D-Amino acid (R02459, EC 2.6.1.21). Catalysed by D-alanine transaminase: dat (ACN6MT_10985).
D-Arginine <=> 5-Guanidino-2-oxopentanoate. D-Arginine + 2-Oxo acid <=> 5-Guanidino-2-oxopentanoate + D-Amino acid (R02924, EC 2.6.1.21). Catalysed by D-alanine transaminase: dat.
L-Alanine <=> D-Alanine (R00401, EC 5.1.1.1). Catalysed by alanine racemase: alr (ACN6MT_02730), alr (ACN6MT_08175).
D-Alanine <=> Pyruvate. D-Alanine + 2-Oxoglutarate <=> Pyruvate + D-Glutamate (R01148, EC 2.6.1.21). Catalysed by D-alanine transaminase: dat.
D-Alanine <=> Pyruvate. D-Amino acid + Pyruvate <=> 2-Oxo acid + D-Alanine (R01344, EC 2.6.1.21). Catalysed by D-alanine transaminase: dat.
D-Glutamine => D-Glutamate. D-Glutamine + H2O <=> D-Glutamate + Ammonia (R01579, EC 3.5.1.2). Catalysed by phosphoribosylformylglycinamidine synthase subunit PurQ / glutaminase: purQ (ACN6MT_02000).
D-Glutamate => UDP-N-acetylmuramoyl-L-alanyl-D-glutamate. ATP + UDP-N-acetylmuramoyl-L-alanine + D-Glutamate <=> ADP + Orthophosphate + UDP-N-acetylmuramoyl-L-alanyl-D-glutamate (R02783, EC 6.3.2.9). Catalysed by UDP-N-acetylmuramoylalanine--D-glutamate ligase: murD (ACN6MT_25325).
L-Glutamate <=> D-Glutamate (R00260, EC 5.1.1.3). Catalysed by glutamate racemase: racE (ACN6MT_11875).
D-Phenylalanine <=> Phenylpyruvate. D-Phenylalanine + 2-Oxoglutarate <=> Phenylpyruvate + D-Glutamate (R01582, EC 2.6.1.21). Catalysed by D-alanine transaminase: dat.
LL-2,6-Diaminoheptanedioate <=> meso-2,6-Diaminoheptanedioate (R02735, EC 5.1.1.7). Catalysed by diaminopimelate epimerase: dapF (ACN6MT_14880).
meso-2,6-Diaminoheptanedioate => L-Lysine. meso-2,6-Diaminoheptanedioate <=> L-Lysine + CO2 (R00451, EC 4.1.1.20). Catalysed by diaminopimelate decarboxylase: lysA (ACN6MT_13730).
D-Lysine => 6-Amino-2-oxohexanoate. D-Lysine + 2-Oxo acid <=> 6-Amino-2-oxohexanoate + D-Amino acid (R02851, EC 2.6.1.21). Catalysed by D-alanine transaminase: dat.

The pathway described above: D-Amino acid metabolism - Neobacillus niacini
KEGG pathway nna00470
Class: Metabolism > Metabolism of other amino acids
